MapMan bin: Phytohormone action > ethylene > perception and signal transduction > signal modulator (ARGOS)
Species: Spirodela polyrhiza
Database: MapMan bin assignment (MapMan store resource 545)
Identifier: 11.5.2.4
Parent bin: Phytohormone action > ethylene > perception and signal transduction

Genes assigned to this bin (2):
- spipo4g0083400
- spipo9g0049000
